One subsystem of AGORA2 Lactobacillus animalis ERR2221327, a genome-scale metabolic model of Lactobacillus animalis ERR2221327, version 2.01: 3 reactions and 6 genes.
Reactions are grouped by the subsystem they have in other AGORA2 strains.

- 2-Oxobutanoate + CoA => Formate + Propanoyl-CoA in the cytoplasm. 2-Oxobutanoate formate lyase (EC 2.3.1.54), encoded by ERR2221327.contigs.RAST.CDS.1555 or ERR2221327.contigs.RAST.CDS.823.
- phosphate + Propanoyl-CoA => CoA + Propanoyl phosphate in the cytoplasm. Phosphate acetyltransferase (EC 2.3.1.8), encoded by ERR2221327.contigs.RAST.CDS.177.
- ADP + Propanoyl phosphate <=> ATP + Propionate in the cytoplasm. Propionate kinase (EC 2.7.2.1), encoded by ERR2221327.contigs.RAST.CDS.380 or ERR2221327.contigs.RAST.CDS.842 or ERR2221327.contigs.RAST.CDS.945.

Genes: ERR2221327.contigs.RAST.CDS.1555, ERR2221327.contigs.RAST.CDS.823, ERR2221327.contigs.RAST.CDS.380, ERR2221327.contigs.RAST.CDS.842, ERR2221327.contigs.RAST.CDS.945, ERR2221327.contigs.RAST.CDS.177

Subsystem: Propanoate metabolism